# Cyanoamino acid metabolism - Antarctobacter heliothermus
KEGG pathway aht00460
Organism: Antarctobacter heliothermus (Prokaryotes > Bacteria > Alphaproteobacteria > Antarctobacter)
Projected from a reference pathway through KEGG orthologs, so not all of it need apply to this organism.
Class: Metabolism > Metabolism of other amino acids

Reactions:
3-Cyano-L-alanine => gamma-Glutamyl-beta-cyanoalanine. 3-Cyano-L-alanine + L-Glutamate <=> gamma-Glutamyl-beta-cyanoalanine + H2O (R03970, EC 2.3.2.2). Catalysed by gamma-glutamyltranspeptidase / glutathione hydrolase: ANTHELSMS3_00886, ANTHELSMS3_03525, ANTHELSMS3_02040.
3-Aminopropiononitrile => gamma-Glutamyl-beta-aminopropiononitrile. 3-Aminopropiononitrile + L-Glutamate <=> gamma-Glutamyl-beta-aminopropiononitrile + H2O (R03971, EC 2.3.2.2). Catalysed by gamma-glutamyltranspeptidase / glutathione hydrolase: ANTHELSMS3_00886, ANTHELSMS3_03525, ANTHELSMS3_02040.
Dhurrin => (S)-4-Hydroxymandelonitrile. Dhurrin + H2O <=> (S)-4-Hydroxymandelonitrile + beta-D-Glucose (R10035, EC 3.2.1.21). Catalysed by beta-glucosidase: bglA (ANTHELSMS3_02878).
Glycine <=> L-Serine. 5,10-Methylenetetrahydrofolate + Glycine + H2O <=> Tetrahydrofolate + L-Serine (R00945, EC 2.1.2.1). Catalysed by glycine hydroxymethyltransferase: glyA (ANTHELSMS3_00381).
Prunasin => Mandelonitrile. Prunasin + H2O <=> Mandelonitrile + D-Glucose (R02558, EC 3.2.1.21). Catalysed by beta-glucosidase: bglA.
Amygdalin => Prunasin. Prunasin + D-Glucose <=> Amygdalin + H2O (R02985, EC 3.2.1.21). Catalysed by beta-glucosidase: bglA.
Lotaustralin => (2R)-2-Hydroxy-2-methylbutanenitrile. Lotaustralin + H2O <=> (2R)-2-Hydroxy-2-methylbutanenitrile + beta-D-Glucose (R10039, EC 3.2.1.21). Catalysed by beta-glucosidase: bglA.
Linamarin => Acetone cyanohydrin. Linamarin + H2O <=> Acetone cyanohydrin + beta-D-Glucose (R10040, EC 3.2.1.21). Catalysed by beta-glucosidase: bglA.
